Pentose phosphate pathway in Chitinophaga niabensis DSM 24787
Subsystem of EMBL GEMs Chitinophaga niabensis DSM 24787, a genome-scale metabolic model of Chitinophaga niabensis DSM 24787. It holds 11 reactions and 15 genes.
The model file names no subsystems; reactions are grouped by the subsystem or pathway that their identifiers have in BiGG, VMH, KEGG or MetaCyc, so a group may be only a fragment of its pathway.

reaction | equation | compartment | EC | gene rule | PMID
2-dehydro-3-deoxy-phosphogluconate aldolase | 2-Dehydro-3-deoxy-D-gluconate 6-phosphate => Glyceraldehyde 3-phosphate + Pyruvate | cytosol | 4.1.2.55 | WP_074239177.1 or WP_074242598.1 | -
Transaldolase | Glyceraldehyde 3-phosphate + Sedoheptulose 7-phosphate <=> D-Erythrose 4-phosphate + D-Fructose 6-phosphate | cytosol | 2.2.1.2 | WP_074239968.1 | -
Sedoheptulose 1,7-bisphosphate D-glyceraldehyde-3-phosphate-lyase | Sedoheptulose 1,7-bisphosphate <=> Dihydroxyacetone phosphate + D-Erythrose 4-phosphate | cytosol | 4.1.2.13 | WP_074238740.1 | -
Transketolase | D-Erythrose 4-phosphate + D-Xylulose 5-phosphate <=> D-Fructose 6-phosphate + Glyceraldehyde 3-phosphate | cytosol | 2.2.1.1 | WP_074242753.1 or (WP_074240962.1 and WP_084185714.1) | -
Transketolase | Alpha-D-Ribose 5-phosphate + D-Xylulose 5-phosphate <=> Glyceraldehyde 3-phosphate + Sedoheptulose 7-phosphate | cytosol | 2.2.1.1 | WP_074242753.1 or (WP_074240962.1 and WP_084185714.1) | -
Phosphofructokinase (s7p) | ATP + Sedoheptulose 7-phosphate => ADP + H+ + Sedoheptulose 1,7-bisphosphate | cytosol | 2.7.1.11 | WP_074237245.1 | -
Glucose 6-phosphate dehydrogenase | D-Glucose 6-phosphate + NADP+ <=> 6-phospho-D-glucono-1,5-lactone + H+ + NADPH | cytosol | 1.1.1.49 | WP_074242492.1 | -
6-phosphogluconolactonase | 6-phospho-D-glucono-1,5-lactone + H2O => 6-Phospho-D-gluconate + H+ | cytosol | 3.1.1.31 | WP_074239953.1 or WP_074242493.1 | -
Phosphogluconate dehydrogenase | 6-Phospho-D-gluconate + NADP+ => CO2 + NADPH + D-Ribulose 5-phosphate | cytosol | 1.1.1.44 | WP_074242491.1 | -
Ribulose 5-phosphate 3-epimerase | D-Ribulose 5-phosphate <=> D-Xylulose 5-phosphate | cytosol | 5.1.3.1 | WP_074239009.1 | -
Ribose-5-phosphate isomerase | Alpha-D-Ribose 5-phosphate <=> D-Ribulose 5-phosphate | cytosol | 5.3.1.6 | WP_074237417.1 or WP_074241886.1 | -